Streptococcus pneumoniae TIGR4: enzymatic reactions outside pathways, EC 5.1

Source: SPNE170187Cyc

Reactions:
- an N-acyl-D-glucosamine 6-phosphate <=> an N-acyl-α-D-mannosamine 6-phosphate (EC 5.1.3.9; 5.1.3.9-RXN)
   enzyme: N-acetylmannosamine-6-phosphate 2-epimerase, encoded by SP_1685, SP_1330; located in cytoplasm
- UDP-N-acetyl-α-D-glucosamine <=> UDP-N-acetyl-α-D-mannosamine (EC 5.1.3.14; UDPGLCNACEPIM-RXN)
   enzyme: UDP-N-acetylglucosamine 2-epimerase, encoded by SP_0360; located in cytoplasm
   enzyme: UDP-N-acetylglucosamine-2-epimerase, encoded by SP_0357; located in cytoplasm
